Gluconeogenesis in Hyunsoonleella pacifica

Class: Carbohydrate biosynthesis. Proteins placed by automatic annotation (unreviewed entries).

Member: glucose-6-phosphate isomerase (EC 5.3.1.9). Genes: pgi (EYD46_06925, A0A4Q9FQ70)
  alpha-D-glucose 6-phosphate = beta-D-fructose 6-phosphate [RHEA:11816]
Member: triose-phosphate isomerase (EC 5.3.1.1). Genes: tpiA (EYD46_16750, A0A4Q9FL67)
  D-glyceraldehyde 3-phosphate = dihydroxyacetone phosphate [RHEA:18585]
Member: phosphoenolpyruvate carboxykinase (ATP) (EC 4.1.1.49). Genes: pckA (EYD46_11295, A0A4Q9FN84)
  oxaloacetate + ATP = phosphoenolpyruvate + ADP + CO2 [RHEA:18617]
